Organism: Chlamydia caviae GPIC. Proteins placed by automatic annotation (unreviewed entries).

Sub-pathway: L-threonine from L-aspartate
Step 1 of 5: aspartate kinase (EC 2.7.2.4). Genes: lysC (CCA_00713, Q822G9)
  L-aspartate + ATP = 4-phospho-L-aspartate + ADP [RHEA:23776]

Pathway: L-threonine biosynthesis (amino-acid biosynthesis) in Chlamydia caviae GPIC.
